LPS core biosynthesis in Moraxella caprae

Class: Bacterial outer membrane biogenesis. Proteins placed by automatic annotation (unreviewed entries).

Member: lipid IVA 3-deoxy-D-manno-octulosonic acid transferase (EC 2.4.99.12). Genes: waaA (NCTC12877_01281, A0A378QYZ8)
  lipid IVA (E. coli) + CMP-3-deoxy-beta-D-manno-octulosonate = alpha-Kdo-(2->6)-lipid IVA (E. coli) + CMP + H(+) [RHEA:28066]
